MapMan bin: Nutrient uptake > metal homeostasis > iron > long-distance iron transport > metal chelator nicotianamine transporter (TCR)
Species: Ceratophyllum demersum
Database: MapMan bin assignment (PLAZA 5.0)
Identifier: 25.4.2.5.3
Parent bin: Nutrient uptake > metal homeostasis > iron > long-distance iron transport

Genes assigned to this bin (3):
- CDE06G1486
- CDE08G1249
- CDE09G0184
